A KEGG organism pathway
Organism: Sellimonas catena (Prokaryotes > Bacteria > Clostridia > Sellimonas)
Projected from a reference pathway through KEGG orthologs, so not all of it need apply to this organism.
Only part of this genome's gene assignments is listed here.

Reactions:
  Enzyme N6-(dihydrolipoyl)lysine => Enzyme N6-(lipoyl)lysine. Enzyme N6-(dihydrolipoyl)lysine + NAD+ <=> Enzyme N6-(lipoyl)lysine + NADH + H+ (R07618, EC 1.8.1.4). Catalysed by dihydrolipoyl dehydrogenase: lpdA (ACI3DN_07720).
  4-Trimethylammoniobutanal => 4-Trimethylammoniobutanoate. 4-Trimethylammoniobutanal + NAD+ + H2O <=> 4-Trimethylammoniobutanoate + NADH + H+ (R03283, EC 1.2.1.3). Catalysed by aldehyde dehydrogenase (NAD+): ACI3DN_11580.

This pathway is Lysine degradation - Sellimonas catena.
KEGG pathway scaz00310
Class: Metabolism > Amino acid metabolism
